EMBL GEMs Tenacibaculum maritimum NBRC 15946 NCIMB 2154: Inorganic Ion Transport and Metabolism
Organism: Tenacibaculum maritimum NBRC 15946 NCIMB 2154
25 reactions and 9 genes.
The model file names no subsystems; reactions are grouped by the subsystem or pathway that their identifiers have in BiGG, VMH, KEGG or MetaCyc, so a group may be only a fragment of its pathway.

reaction | equation | compartment | EC | gene rule | PMID
Calcium / sodium antiporter (1:1) | Calcium [cytosol] + Sodium [periplasm] <=> Sodium [cytosol] + Calcium [periplasm] | several | - | WP_024740374.1 | -
Cadmium (+2) transport in via permease (no H+) | Cadmium [periplasm] => Cadmium [cytosol] | several | - | - | -
Chloride transport out via proton antiport (2:1) (periplasm) | H+ [cytosol] + 2 Chloride [periplasm] => 2 Chloride [cytosol] + H+ [periplasm] | several | - | WP_038025259.1 | -
Cobalt (Co+2) ABC transporter (periplasm) | ATP [cytosol] + Co2+ [cytosol] + H2O [cytosol] => ADP [cytosol] + H+ [cytosol] + Phosphate [cytosol] + Co2+ [periplasm] | several | - | WP_024741778.1 | -
Coprogen(Fe(III)) reductase | 2 Coprogen + Reduced riboflavin => 2 Coprogen unloaded (no Fe(III)) + 2 Fe2+ + 2 H+ + Riboflavin | cytosol | - | - | -
Coprogen unloaded secretion | Coprogen unloaded (no Fe(III)) [cytosol] + H+ [periplasm] => H+ [cytosol] + Coprogen unloaded (no Fe(III)) [periplasm] | several | - | - | -
Coprogen unloaded secretion (extracellular) | Coprogen unloaded (no Fe(III)) [periplasm] + H+ [periplasm] => H+ [cytosol] + Coprogen unloaded (no Fe(III)) [extracellular space] | several | - | - | -
Copper transport in via permease (no H+) | Cu2+ [periplasm] => Cu2+ [cytosol] | several | - | - | -
Iron (II) transport via ABC system (periplasm) | ATP [cytosol] + H2O [cytosol] + Fe2+ [periplasm] => ADP [cytosol] + Fe2+ [cytosol] + H+ [cytosol] + Phosphate [cytosol] | several | - | WP_024742087.1 | -
Fe-enterobactin transport via ABC system (periplasm) | ATP [cytosol] + H2O [cytosol] + Fe-enterobactin [periplasm] => ADP [cytosol] + Fe-enterobactin [cytosol] + H+ [cytosol] + Phosphate [cytosol] | several | 3.6.3.34 | - | -
Fe-enterobactin reduction (Fe(III)-unloading) | 2 Fe-enterobactin + Reduced riboflavin => 2 Enterochelin + 2 Fe2+ + 2 H+ + Riboflavin | cytosol | - | - | -
Enterochelin transport (secretion periplasm) | Enterochelin [periplasm] + H+ [periplasm] => H+ [cytosol] + Enterochelin [extracellular space] | several | - | - | -
Magnesium (Mg+2) ABC transporter (ubtake, periplasm) | ATP [cytosol] + H2O [cytosol] + Magnesium [periplasm] => ADP [cytosol] + H+ [cytosol] + Magnesium [cytosol] + Phosphate [cytosol] | several | 3.6.3.2 | WP_024740297.1 | -
Sodium transport out via proton antiport (cytoplasm to periplasm) | Sodium [cytosol] + H+ [periplasm] => H+ [cytosol] + Sodium [periplasm] | several | - | WP_024742422.1 | -
Ammonia reversible transport (periplasm) | Ammonium [periplasm] <=> Ammonium [cytosol] | several | - | none (spontaneous) | -
Nitrate transport in via nitrite antiport (periplasm) | Nitrite [cytosol] + Nitrate [periplasm] => Nitrate [cytosol] + Nitrite [periplasm] | several | - | - | -
NO transport (diffusion) | Nitric oxide [periplasm] <=> Nitric oxide [cytosol] | several | - | none (spontaneous) | -
Phosphate reversible transport via symport (periplasm) | H+ [periplasm] + Phosphate [periplasm] <=> H+ [cytosol] + Phosphate [cytosol] | several | - | WP_024741492.1 | -
Salmochelin S4 Fe III transport via ABC system periplasm | ATP [cytosol] + H2O [cytosol] + Salmochelin-S4-Fe-III [periplasm] => ADP [cytosol] + H+ [cytosol] + Phosphate [cytosol] + Salmochelin-S4-Fe-III [cytosol] | several | - | - | -
Salmochelin S4 Fe III reduction Fe III unloading | Reduced riboflavin + 2 Salmochelin-S4-Fe-III => 2 Fe2+ + 2 H+ + Riboflavin + 2 Salmochelin-S4 | cytosol | - | - | -
Salmochelin S4 transport secretion periplasm | H+ [periplasm] + Salmochelin-S4 [periplasm] => H+ [cytosol] + Salmochelin-S4 [extracellular space] | several | - | - | -
Sulfate transport in via proton symport (periplasm to cytoplasm) | H+ [periplasm] + Sulfate [periplasm] => H+ [cytosol] + Sulfate [cytosol] | several | - | - | -
Zinc transport in via permease (no H+) | Zinc [periplasm] => Zinc [cytosol] | several | - | - | -
Potassium transport in via proton symport (periplasm) | H+ [periplasm] + Potassium [periplasm] => H+ [cytosol] + Potassium [cytosol] | several | - | WP_024740582.1 or WP_024740726.1 | -
Potassium transport out via proton antiport (periplasm) | Potassium [cytosol] + H+ [periplasm] => H+ [cytosol] + Potassium [periplasm] | several | - | WP_024742422.1 | -

Genes: WP_024740374.1, WP_038025259.1, WP_024741778.1, WP_024742087.1, WP_024740582.1, WP_024740726.1, WP_024742422.1, WP_024740297.1, WP_024741492.1